Organism: Actinidia chinensis
Source: PlantRegMap (part 4 of 5)
Method: promoter scan with the factor's binding motif, no further support

Genes with the motif in their promoter, continued:
Achn232531, Achn232541, Achn232561, Achn232591, Achn232621, Achn232681, Achn232691, Achn232701, Achn232731, Achn232801, Achn232811, Achn232841, Achn232871, Achn232881, Achn232901, Achn232941, Achn233011, Achn233021, Achn233041, Achn233101, Achn233121, Achn233131, Achn233141, Achn233161, Achn233221,
Achn233271, Achn233291, Achn233331, Achn233341, Achn233391, Achn233421, Achn233461, Achn233481, Achn233491, Achn233531, Achn233561, Achn233571, Achn233581, Achn233611, Achn233631, Achn233641, Achn233681, Achn233731, Achn233741, Achn233751, Achn233781, Achn233791, Achn233821, Achn233851, Achn233861,
Achn233881, Achn233941, Achn233961, Achn233981, Achn234011, Achn234031, Achn234071, Achn234081, Achn234101, Achn234171, Achn234191, Achn234251, Achn234291, Achn234301, Achn234311, Achn234351, Achn234371, Achn234391, Achn234411, Achn234431, Achn234451, Achn234521, Achn234531, Achn234541, Achn234581,
Achn234631, Achn234701, Achn234731, Achn234751, Achn234811, Achn234841, Achn234851, Achn234881, Achn234911, Achn234951, Achn234961, Achn234991, Achn235101, Achn235111, Achn235121, Achn235171, Achn235381, Achn235401, Achn235441, Achn235461, Achn235491, Achn235501, Achn235511, Achn235541, Achn235561,
Achn235601, Achn235721, Achn235731, Achn235751, Achn235781, Achn235811, Achn235831, Achn235841, Achn235871, Achn235891, Achn235931, Achn235961, Achn236001, Achn236091, Achn236101, Achn236151, Achn236161, Achn236171, Achn236221, Achn236231, Achn236331, Achn236341, Achn236351, Achn236401, Achn236491,
Achn236511, Achn236541, Achn236581, Achn236591, Achn236601, Achn236631, Achn236671, Achn236681, Achn236711, Achn236741, Achn236751, Achn236761, Achn236771, Achn236811, Achn236851, Achn236861, Achn236891, Achn236931, Achn237081, Achn237091, Achn237101, Achn237111, Achn237301, Achn237321, Achn237341,
Achn237351, Achn237401, Achn237411, Achn237421, Achn237481, Achn237491, Achn237521, Achn237561, Achn237571, Achn237601, Achn237641, Achn237821, Achn237961, Achn237991, Achn238051, Achn238071, Achn238111, Achn238121, Achn238141, Achn238181, Achn238211, Achn238321, Achn238331, Achn238361, Achn238381,
Achn238411, Achn238431, Achn238501, Achn238571, Achn238601, Achn238611, Achn238671, Achn238751, Achn238771, Achn238861, Achn238871, Achn238981, Achn239021, Achn239031, Achn239131, Achn239181, Achn239261, Achn239341, Achn239351, Achn239361, Achn239371, Achn239471, Achn239581, Achn239591, Achn239841,
Achn239861, Achn239871, Achn239921, Achn239951, Achn239971, Achn239981, Achn240021, Achn240051, Achn240181, Achn240211, Achn240301, Achn240311, Achn240361, Achn240381, Achn240441, Achn240471, Achn240481, Achn240491, Achn240511, Achn240631, Achn240651, Achn240661, Achn240711, Achn240771, Achn240851,
Achn240861, Achn240881, Achn240911, Achn240941, Achn240981, Achn241011, Achn241021, Achn241041, Achn241061, Achn241081, Achn241151, Achn241161, Achn241181, Achn241201, Achn241211, Achn241231, Achn241241, Achn241311, Achn241321, Achn241351, Achn241361, Achn241371, Achn241381, Achn241451, Achn241461,
Achn241481, Achn241521, Achn241561, Achn241591, Achn241641, Achn241681, Achn241701, Achn241711, Achn241731, Achn241771, Achn241801, Achn241811, Achn241931, Achn241991, Achn242001, Achn242031, Achn242041, Achn242091, Achn242121, Achn242131, Achn242141, Achn242151, Achn242161, Achn242211, Achn242241,
Achn242271, Achn242311, Achn242361, Achn242371, Achn242391, Achn242471, Achn242541, Achn242561, Achn242691, Achn242741, Achn242761, Achn242771, Achn242801, Achn242851, Achn242871, Achn242921, Achn242931, Achn242991, Achn243001, Achn243021, Achn243041, Achn243071, Achn243091, Achn243101, Achn243121,
Achn243131, Achn243211, Achn243221, Achn243241, Achn243251, Achn243271, Achn243281, Achn243291, Achn243301, Achn243331, Achn243361, Achn243371, Achn243381, Achn243401, Achn243411, Achn243421, Achn243461, Achn243631, Achn243721, Achn243741, Achn243791, Achn243831, Achn243861, Achn243941, Achn243991,
Achn244111, Achn244131, Achn244191, Achn244281, Achn244291, Achn244311, Achn244361, Achn244401, Achn244421, Achn244481, Achn244531, Achn244561, Achn244591, Achn244601, Achn244671, Achn244691, Achn244701, Achn244751, Achn244781, Achn244821, Achn244831, Achn244841, Achn244921, Achn244961, Achn244971,
Achn244991, Achn245001, Achn245011, Achn245061, Achn245101, Achn245111, Achn245161, Achn245211, Achn245221, Achn245251, Achn245261, Achn245281, Achn245311, Achn245331, Achn245351, Achn245401, Achn245421, Achn245461, Achn245611, Achn245681, Achn245711, Achn245721, Achn245731, Achn245801, Achn245831,
Achn245841, Achn245921, Achn246021, Achn246081, Achn246121, Achn246151, Achn246221, Achn246241, Achn246331, Achn246341, Achn246361, Achn246391, Achn246411, Achn246461, Achn246471, Achn246491, Achn246501, Achn246531, Achn246551, Achn246561, Achn246571, Achn246581, Achn246591, Achn246611, Achn246661,
Achn246681, Achn246701, Achn246791, Achn246831, Achn246851, Achn246891, Achn246911, Achn246921, Achn246971, Achn247021, Achn247051, Achn247071, Achn247091, Achn247111, Achn247141, Achn247151, Achn247211, Achn247261, Achn247321, Achn247351, Achn247361, Achn247371, Achn247381, Achn247411, Achn247421,
Achn247441, Achn247461, Achn247501, Achn247531, Achn247541, Achn247571, Achn247581, Achn247621, Achn247741, Achn247801, Achn247841, Achn247851, Achn247861, Achn247881, Achn247891, Achn247901, Achn247961, Achn247991, Achn248041, Achn248091, Achn248101, Achn248121, Achn248141, Achn248151, Achn248161,
Achn248171, Achn248191, Achn248221, Achn248241, Achn248271, Achn248311, Achn248321, Achn248331, Achn248391, Achn248401, Achn248441, Achn248451, Achn248461, Achn248481, Achn248521, Achn248541, Achn248561, Achn248581, Achn248631, Achn248641, Achn248651, Achn248681, Achn248701, Achn248721, Achn248731,
Achn248741, Achn248811, Achn248831, Achn248941, Achn248961, Achn248991, Achn249011, Achn249021, Achn249031, Achn249071, Achn249121, Achn249131, Achn249161, Achn249171, Achn249231, Achn249321, Achn249391, Achn249451, Achn249461, Achn249471, Achn249501, Achn249521, Achn249531, Achn249571, Achn249581,
Achn249601, Achn249611, Achn249701, Achn249741, Achn249761, Achn249781, Achn249821, Achn249951, Achn249971, Achn250051, Achn250061, Achn250081, Achn250131, Achn250141, Achn250161, Achn250191, Achn250231, Achn250241, Achn250251, Achn250271, Achn250281, Achn250291, Achn250301, Achn250311, Achn250381,
Achn250471, Achn250491, Achn250521, Achn250651, Achn250711, Achn250731, Achn250741, Achn250751, Achn250761, Achn250851, Achn250901, Achn250931, Achn250941, Achn250951, Achn250971, Achn250991, Achn251051, Achn251101, Achn251141, Achn251221, Achn251281, Achn251291, Achn251411, Achn251431, Achn251451,
Achn251481, Achn251501, Achn251581, Achn251601, Achn251671, Achn251691, Achn251741, Achn251751, Achn251771, Achn251831, Achn251881, Achn251911, Achn251961, Achn251981, Achn252071, Achn252091, Achn252151, Achn252211, Achn252241, Achn252281, Achn252291, Achn252351, Achn252371, Achn252391, Achn252411,
Achn252421, Achn252431, Achn252451, Achn252481, Achn252521, Achn252561, Achn252611, Achn252631, Achn252651, Achn252691, Achn252701, Achn252711, Achn252741, Achn252801, Achn252831, Achn252871, Achn252931, Achn252951, Achn252981, Achn253001, Achn253061, Achn253171, Achn253281, Achn253311, Achn253341,
Achn253391, Achn253401, Achn253441, Achn253461, Achn253491, Achn253591, Achn253641, Achn253651, Achn253661, Achn253741, Achn253821, Achn253871, Achn253881, Achn253941, Achn253981, Achn253991, Achn254001, Achn254041, Achn254051, Achn254121, Achn254151, Achn254171, Achn254241, Achn254251, Achn254331,
Achn254381, Achn254391, Achn254421, Achn254431, Achn254461, Achn254491, Achn254511, Achn254561, Achn254571, Achn254621, Achn254651, Achn254691, Achn254701, Achn254711, Achn254741, Achn254781, Achn254811, Achn254821, Achn254881, Achn254891, Achn254911, Achn255021, Achn255051, Achn255131, Achn255141,
Achn255161, Achn255221, Achn255271, Achn255331, Achn255401, Achn255441, Achn255451, Achn255481, Achn255531, Achn255551, Achn255561, Achn255571, Achn255591, Achn255611, Achn255651, Achn255671, Achn255681, Achn255691, Achn255801, Achn255811, Achn255901, Achn255911, Achn255921, Achn256001, Achn256201,
Achn256211, Achn256231, Achn256241, Achn256251, Achn256311, Achn256351, Achn256371, Achn256401, Achn256471, Achn256491, Achn256571, Achn256581, Achn256651, Achn256661, Achn256671, Achn256691, Achn256741, Achn256751, Achn256771, Achn256791, Achn256801, Achn256811, Achn256861, Achn256881, Achn256891,
Achn256901, Achn256921, Achn256931, Achn257051, Achn257061, Achn257131, Achn257151, Achn257171, Achn257241, Achn257271, Achn257321, Achn257331, Achn257341, Achn257481, Achn257491, Achn257541, Achn257561, Achn257571, Achn257641, Achn257691, Achn257721, Achn257741, Achn257751, Achn257781, Achn257801,
Achn257811, Achn257851, Achn257891, Achn257911, Achn257921, Achn257941, Achn257991, Achn258011, Achn258041, Achn258081, Achn258171, Achn258201, Achn258231, Achn258281, Achn258291, Achn258301, Achn258371, Achn258421, Achn258431, Achn258481, Achn258511, Achn258671, Achn258681, Achn258791, Achn258801,
Achn258821, Achn258861, Achn258871, Achn258891, Achn258911, Achn258971, Achn259001, Achn259011, Achn259031, Achn259051, Achn259061, Achn259091, Achn259161, Achn259181, Achn259191, Achn259221, Achn259231, Achn259251, Achn259281, Achn259321, Achn259341, Achn259391, Achn259481, Achn259501, Achn259531,
Achn259551, Achn259581, Achn259601, Achn259621, Achn259631, Achn259641, Achn259651, Achn259681, Achn259691, Achn259751, Achn259841, Achn259891, Achn259901, Achn259911, Achn259981, Achn260011, Achn260051, Achn260071, Achn260131, Achn260141, Achn260171, Achn260191, Achn260241, Achn260251, Achn260271,
Achn260281, Achn260371, Achn260381, Achn260441, Achn260451, Achn260491, Achn260501, Achn260551, Achn260561, Achn260601, Achn260741, Achn260761, Achn260831, Achn260871, Achn260921, Achn260971, Achn261021, Achn261051, Achn261061, Achn261071, Achn261131, Achn261171, Achn261191, Achn261201, Achn261211,
Achn261261, Achn261301, Achn261361, Achn261381, Achn261431, Achn261451, Achn261551, Achn261601, Achn261611, Achn261671, Achn261681, Achn261691, Achn261721, Achn261771, Achn261821, Achn261841, Achn261851, Achn261861, Achn261931, Achn262021, Achn262091, Achn262121, Achn262141, Achn262161, Achn262171,
Achn262191, Achn262231, Achn262251, Achn262281, Achn262301, Achn262321, Achn262331, Achn262371, Achn262391, Achn262471, Achn262501, Achn262551, Achn262601, Achn262641, Achn262671, Achn262681, Achn262731, Achn262751, Achn262771, Achn262831, Achn262841, Achn262861, Achn262871, Achn262881, Achn262891,
Achn262901, Achn262911, Achn263001, Achn263041, Achn263081, Achn263101, Achn263161, Achn263181, Achn263211, Achn263221, Achn263241, Achn263321, Achn263431, Achn263481, Achn263551, Achn263561, Achn263611, Achn263621, Achn263651, Achn263661, Achn263711, Achn263761, Achn263861, Achn263891, Achn263951,
Achn264001, Achn264051, Achn264091, Achn264111, Achn264161, Achn264181, Achn264251, Achn264261, Achn264291, Achn264321, Achn264351, Achn264361, Achn264381, Achn264441, Achn264451, Achn264571, Achn264581, Achn264611, Achn264621, Achn264671, Achn264741, Achn264761, Achn264801, Achn264811, Achn264871,
Achn264901, Achn264911, Achn264921, Achn264941, Achn264961, Achn264991, Achn265001, Achn265011, Achn265051, Achn265071, Achn265091, Achn265141, Achn265261, Achn265331, Achn265341, Achn265351, Achn265381, Achn265401, Achn265411, Achn265481, Achn265501, Achn265611, Achn265621, Achn265651, Achn265661,
Achn265671, Achn265711, Achn265721, Achn265821, Achn265841, Achn265881, Achn265901, Achn265911, Achn265951, Achn266061, Achn266081, Achn266091, Achn266111, Achn266161, Achn266211, Achn266231, Achn266291, Achn266341, Achn266351, Achn266371, Achn266381, Achn266431, Achn266441, Achn266461, Achn266491,
Achn266531, Achn266541, Achn266571, Achn266591, Achn266611, Achn266631, Achn266651, Achn266661, Achn266671, Achn266691, Achn266701, Achn266711, Achn266731, Achn266741, Achn266761, Achn266781, Achn266791, Achn266831, Achn266841, Achn266871, Achn266931, Achn267001, Achn267041, Achn267051, Achn267091,
Achn267101, Achn267141, Achn267261, Achn267301, Achn267311, Achn267331, Achn267341, Achn267351, Achn267431, Achn267461, Achn267481, Achn267521, Achn267571, Achn267581, Achn267591, Achn267611, Achn267671, Achn267711, Achn267751, Achn267781, Achn267821, Achn267831, Achn267841, Achn267881, Achn267891,
Achn267951, Achn267961, Achn267971, Achn267981, Achn268001, Achn268021, Achn268051, Achn268061, Achn268091, Achn268101, Achn268141, Achn268161, Achn268171, Achn268231, Achn268251, Achn268261, Achn268341, Achn268361, Achn268371, Achn268401, Achn268431, Achn268511, Achn268571, Achn268651, Achn268671,
Achn268721, Achn268731, Achn268751, Achn268821, Achn268831, Achn268891, Achn268931, Achn268981, Achn269001, Achn269021, Achn269041, Achn269121, Achn269141, Achn269181, Achn269191, Achn269201, Achn269211, Achn269221, Achn269231, Achn269251, Achn269271, Achn269281, Achn269301, Achn269321, Achn269341,
Achn269381, Achn269401, Achn269441, Achn269451, Achn269471, Achn269491, Achn269501, Achn269511, Achn269531, Achn269551, Achn269571, Achn269591, Achn269601, Achn269631, Achn269711, Achn269781, Achn269791, Achn269831, Achn269861, Achn269881, Achn269931, Achn269971, Achn270021, Achn270031, Achn270051,
Achn270211, Achn270241, Achn270301, Achn270391, Achn270411, Achn270441, Achn270511, Achn270551, Achn270571, Achn270581, Achn270601, Achn270611, Achn270621, Achn270701, Achn270721, Achn270741, Achn270761, Achn270781, Achn270791, Achn270801, Achn270841, Achn270851, Achn270881, Achn270891, Achn270901,
Achn270911, Achn270971, Achn270991, Achn271051, Achn271101, Achn271161, Achn271201, Achn271211, Achn271221, Achn271271, Achn271281, Achn271291, Achn271321, Achn271371, Achn271381, Achn271451, Achn271471, Achn271541, Achn271611, Achn271641, Achn271651, Achn271701, Achn271771, Achn271831, Achn271851,
Achn271911, Achn271931, Achn271961, Achn272011, Achn272041, Achn272051, Achn272081, Achn272091, Achn272111, Achn272131, Achn272161, Achn272171, Achn272221, Achn272241, Achn272271, Achn272291, Achn272321, Achn272341, Achn272381, Achn272421, Achn272431, Achn272481, Achn272511, Achn272521, Achn272551,
Achn272561, Achn272611, Achn272721, Achn272791, Achn272831, Achn272971, Achn272981, Achn272991, Achn273021, Achn273091, Achn273151, Achn273161, Achn273231, Achn273241, Achn273371, Achn273391, Achn273431, Achn273441, Achn273481, Achn273501, Achn273601, Achn273621, Achn273631, Achn273681, Achn273701,
Achn273731, Achn273761, Achn273771, Achn273831, Achn273851, Achn273961, Achn274081, Achn274111, Achn274121, Achn274141, Achn274151, Achn274161, Achn274171, Achn274191, Achn274231, Achn274261, Achn274271, Achn274301, Achn274331, Achn274341, Achn274351, Achn274371, Achn274381, Achn274401, Achn274471,
Achn274491, Achn274601, Achn274661, Achn274681, Achn274691, Achn274731, Achn274741, Achn274811, Achn274821, Achn274841, Achn274871, Achn274901, Achn274931, Achn274971, Achn274981, Achn274991, Achn275001, Achn275151, Achn275181, Achn275201, Achn275221, Achn275261, Achn275351, Achn275451, Achn275501,
Achn275511, Achn275551, Achn275661, Achn275691, Achn275701, Achn275731, Achn275771, Achn275781, Achn275811, Achn275821, Achn275831, Achn275841, Achn275871, Achn275891, Achn275901, Achn275951, Achn276051, Achn276061, Achn276071, Achn276081, Achn276171, Achn276191, Achn276201, Achn276231, Achn276261,
Achn276271, Achn276361, Achn276381, Achn276441, Achn276471, Achn276481, Achn276491, Achn276551, Achn276591, Achn276601, Achn276641, Achn276691, Achn276711, Achn276741, Achn276751, Achn276761, Achn276821, Achn276901, Achn276921, Achn276941, Achn276971, Achn276981, Achn277021, Achn277041, Achn277131,
Achn277161, Achn277421, Achn277431, Achn277521, Achn277531, Achn277651, Achn277681, Achn277701, Achn277711, Achn277731, Achn277741, Achn277751, Achn277781, Achn277791, Achn277801, Achn277871, Achn277961, Achn278011, Achn278071, Achn278101, Achn278141, Achn278161, Achn278201, Achn278271, Achn278301,
Achn278421, Achn278451, Achn278471, Achn278481, Achn278521, Achn278571, Achn278591, Achn278631, Achn278641, Achn278661, Achn278671, Achn278701, Achn278721, Achn278771, Achn278791, Achn278801, Achn278831, Achn278901, Achn278941, Achn278961, Achn278971, Achn279061, Achn279081, Achn279091, Achn279131,
Achn279151, Achn279221, Achn279231, Achn279241, Achn279321, Achn279341, Achn279401, Achn279421, Achn279451, Achn279461, Achn279471, Achn279501, Achn279511, Achn279531, Achn279541, Achn279671, Achn279731, Achn279821, Achn279851, Achn279861, Achn279891, Achn279931, Achn279951, Achn279961, Achn279981,
Achn279991, Achn280001, Achn280011, Achn280061, Achn280131, Achn280141, Achn280171, Achn280181, Achn280201, Achn280211, Achn280231, Achn280261, Achn280281, Achn280291, Achn280331, Achn280351, Achn280361, Achn280371, Achn280401, Achn280481, Achn280551, Achn280631, Achn280651, Achn280661, Achn280691,
Achn280701, Achn280731, Achn280751, Achn280761, Achn280781, Achn280791, Achn280831, Achn280891, Achn280921, Achn281031, Achn281071, Achn281111, Achn281121, Achn281131, Achn281151, Achn281231, Achn281261, Achn281271, Achn281291, Achn281301, Achn281331, Achn281341, Achn281381, Achn281411, Achn281431,
Achn281441, Achn281461, Achn281481, Achn281501, Achn281511, Achn281521, Achn281531, Achn281551, Achn281571, Achn281641, Achn281661, Achn281691, Achn281751, Achn281791, Achn281851, Achn281961, Achn281991, Achn282021, Achn282031, Achn282061, Achn282111, Achn282131, Achn282151, Achn282161, Achn282171,
Achn282211, Achn282221, Achn282431, Achn282441, Achn282481, Achn282581, Achn282591, Achn282621, Achn282641, Achn282681, Achn282691, Achn282731, Achn282751, Achn282761, Achn282791, Achn282801, Achn282841, Achn282851, Achn282861, Achn282871, Achn282931, Achn282941, Achn282951, Achn282991, Achn283031,
Achn283081, Achn283181, Achn283191, Achn283231, Achn283241, Achn283291, Achn283321, Achn283331, Achn283341, Achn283361, Achn283371, Achn283411, Achn283481, Achn283501, Achn283521, Achn283551, Achn283571, Achn283661, Achn283701, Achn283721, Achn283771, Achn283791, Achn283801, Achn283831, Achn283841,
Achn283851, Achn283871, Achn283911, Achn283941, Achn283961, Achn283971, Achn284021, Achn284061, Achn284091, Achn284101, Achn284111, Achn284131, Achn284141, Achn284151, Achn284211, Achn284221, Achn284291, Achn284301, Achn284381, Achn284421, Achn284461, Achn284471, Achn284501, Achn284511, Achn284531,
Achn284571, Achn284581, Achn284591, Achn284611, Achn284621, Achn284631, Achn284641, Achn284661, Achn284691, Achn284701, Achn284721, Achn284751, Achn284791, Achn284841, Achn284851, Achn284941, Achn284981, Achn284991, Achn285001, Achn285061, Achn285091, Achn285121, Achn285141, Achn285171, Achn285341,
Achn285371, Achn285441, Achn285481, Achn285511, Achn285541, Achn285571, Achn285621, Achn285631, Achn285661, Achn285681, Achn285721, Achn285731, Achn285741, Achn285751, Achn285761, Achn285781, Achn285791, Achn285851, Achn285901, Achn285951, Achn285961, Achn285971, Achn286041, Achn286051, Achn286061,
Achn286101, Achn286111, Achn286121, Achn286151, Achn286321, Achn286381, Achn286431, Achn286491, Achn286521, Achn286531, Achn286591, Achn286631, Achn286651, Achn286681, Achn286691, Achn286741, Achn286821, Achn286891, Achn286941, Achn286951, Achn286981, Achn287001, Achn287021, Achn287051, Achn287101,
Achn287261, Achn287301, Achn287371, Achn287491, Achn287501, Achn287511, Achn287561, Achn287571, Achn287581, Achn287601, Achn287621, Achn287711, Achn287721, Achn287801, Achn287811, Achn287821, Achn287831, Achn287851, Achn287871, Achn287881, Achn287891, Achn287931, Achn287941, Achn288001, Achn288021,
Achn288111, Achn288121, Achn288131, Achn288161, Achn288191, Achn288231, Achn288251, Achn288291, Achn288321, Achn288331, Achn288361, Achn288381, Achn288471, Achn288481, Achn288501, Achn288661, Achn288671, Achn288711, Achn288721, Achn288731, Achn288741, Achn288821, Achn288831, Achn288841, Achn288871,
Achn288881, Achn288921, Achn288951, Achn289011, Achn289101, Achn289121, Achn289191, Achn289201, Achn289211, Achn289241, Achn289251, Achn289261, Achn289371, Achn289381, Achn289441, Achn289491, Achn289561, Achn289591, Achn289601, Achn289631, Achn289671, Achn289691, Achn289701, Achn289711, Achn289721,
Achn289841, Achn289861, Achn289871, Achn289891, Achn289901, Achn289921, Achn289941, Achn289951, Achn289971, Achn290001, Achn290021, Achn290041, Achn290061, Achn290111, Achn290141, Achn290191, Achn290241, Achn290251, Achn290301, Achn290331, Achn290341, Achn290351, Achn290461, Achn290521, Achn290631,
Achn290651, Achn290691, Achn290721, Achn290761, Achn290791, Achn290811, Achn290831, Achn290871, Achn290901, Achn290911, Achn290931, Achn291011, Achn291031, Achn291041, Achn291121, Achn291141, Achn291161, Achn291181, Achn291201, Achn291211, Achn291221, Achn291231, Achn291281, Achn291311, Achn291341,
Achn291371, Achn291501, Achn291511, Achn291531, Achn291581, Achn291591, Achn291601, Achn291631, Achn291691, Achn291701, Achn291771, Achn291811, Achn291821, Achn291841, Achn291901, Achn291911, Achn292051, Achn292071, Achn292121, Achn292131, Achn292141, Achn292151, Achn292161, Achn292181, Achn292191,
Achn292221, Achn292291, Achn292301, Achn292311, Achn292321, Achn292331, Achn292361, Achn292391, Achn292411, Achn292561, Achn292631, Achn292671, Achn292711, Achn292781, Achn292791, Achn292811, Achn292861, Achn292871, Achn292911, Achn292921, Achn292941, Achn292991, Achn293061, Achn293121, Achn293221,
Achn293231, Achn293251, Achn293261, Achn293341, Achn293381, Achn293401, Achn293421, Achn293441, Achn293501, Achn293511, Achn293521, Achn293531, Achn293581, Achn293601, Achn293611, Achn293651, Achn293661, Achn293681, Achn293741, Achn293881, Achn293921, Achn293991, Achn294021, Achn294081, Achn294101,
Achn294161, Achn294171, Achn294181, Achn294241, Achn294271, Achn294301, Achn294311, Achn294321, Achn294331, Achn294341, Achn294351, Achn294371, Achn294421, Achn294451, Achn294491, Achn294501, Achn294511, Achn294601, Achn294661, Achn294671, Achn294681, Achn294711, Achn294721, Achn294731, Achn294741,
Achn294771, Achn294791, Achn294851, Achn294861, Achn294881, Achn294891, Achn294901, Achn294911, Achn294941, Achn294951, Achn294961, Achn294981, Achn295011, Achn295081, Achn295111, Achn295181, Achn295201, Achn295221, Achn295231, Achn295301, Achn295321, Achn295361, Achn295381, Achn295401, Achn295461,
Achn295521, Achn295531, Achn295571, Achn295591, Achn295601, Achn295721, Achn295751, Achn295771, Achn295841, Achn295851, Achn295861, Achn295871, Achn295921, Achn295931, Achn295961, Achn295981, Achn296021, Achn296121, Achn296131, Achn296191, Achn296211, Achn296231, Achn296251, Achn296281, Achn296331,
Achn296381, Achn296451, Achn296481, Achn296491, Achn296521, Achn296541, Achn296621, Achn296641, Achn296661, Achn296701, Achn296731, Achn296741, Achn296751, Achn296881, Achn296891, Achn296911, Achn296991, Achn297081, Achn297151, Achn297161, Achn297221, Achn297251, Achn297271, Achn297351, Achn297361,
Achn297371, Achn297381, Achn297431, Achn297441, Achn297461, Achn297481, Achn297501, Achn297611, Achn297621, Achn297691, Achn297751, Achn297761, Achn297871, Achn297901, Achn297911, Achn297921, Achn297931, Achn297941, Achn298011, Achn298031, Achn298051, Achn298061, Achn298101, Achn298121, Achn298241,
Achn298291, Achn298381, Achn298401, Achn298491, Achn298511, Achn298521, Achn298531, Achn298551, Achn298581, Achn298601, Achn298621, Achn298651, Achn298661, Achn298711, Achn298741, Achn298761, Achn298791, Achn298821, Achn298841, Achn298871, Achn298911, Achn298961, Achn298991, Achn299031, Achn299061,
Achn299071, Achn299101, Achn299141, Achn299151, Achn299171, Achn299201, Achn299221, Achn299241, Achn299261, Achn299331, Achn299351, Achn299361, Achn299391, Achn299401, Achn299431, Achn299481, Achn299531, Achn299611, Achn299631, Achn299651, Achn299661, Achn299671, Achn299771, Achn299791, Achn299821,
Achn299871, Achn299921, Achn299931, Achn299961, Achn299981, Achn300001, Achn300101, Achn300121, Achn300201, Achn300211, Achn300221, Achn300291, Achn300301, Achn300391, Achn300421, Achn300451, Achn300501, Achn300541, Achn300551, Achn300561, Achn300601, Achn300621, Achn300661, Achn300691, Achn300701,
Achn300721, Achn300741, Achn300791, Achn300801, Achn300861, Achn300871, Achn300891, Achn300901, Achn300921, Achn300931, Achn300961, Achn300991, Achn301021, Achn301041, Achn301051, Achn301111, Achn301171, Achn301201, Achn301221, Achn301251, Achn301271, Achn301311, Achn301321, Achn301341, Achn301361,
Achn301401, Achn301451, Achn301481, Achn301501, Achn301521, Achn301561, Achn301581, Achn301591, Achn301611, Achn301721, Achn301741, Achn301761, Achn301791, Achn301821, Achn301851, Achn301861, Achn301921, Achn301941, Achn302011, Achn302041, Achn302081, Achn302201, Achn302371, Achn302431, Achn302451,
Achn302491, Achn302561, Achn302701, Achn302711, Achn302721, Achn302751, Achn302761, Achn302861, Achn302901, Achn302911, Achn302941, Achn303021, Achn303031, Achn303041, Achn303051, Achn303081, Achn303101, Achn303131, Achn303171, Achn303191, Achn303221, Achn303241, Achn303261, Achn303271, Achn303281,
Achn303291, Achn303301, Achn303331, Achn303361, Achn303431, Achn303441, Achn303461, Achn303471, Achn303481, Achn303501, Achn303531, Achn303551, Achn303581, Achn303591, Achn303621, Achn303641, Achn303701, Achn303711, Achn303721, Achn303731, Achn303751, Achn303831, Achn303891, Achn303981, Achn304091,
Achn304151, Achn304211, Achn304251, Achn304261, Achn304271, Achn304291, Achn304311, Achn304331, Achn304351, Achn304401, Achn304411, Achn304421, Achn304451, Achn304461, Achn304471, Achn304531, Achn304551, Achn304571, Achn304721, Achn304801, Achn304821, Achn304831, Achn304871, Achn304881, Achn304901,
Achn304921, Achn304961, Achn304971, Achn304991, Achn305011, Achn305021, Achn305041, Achn305061, Achn305071, Achn305151, Achn305181, Achn305211, Achn305241, Achn305281, Achn305371, Achn305411, Achn305451, Achn305461, Achn305531, Achn305561, Achn305581, Achn305591, Achn305631, Achn305641, Achn305651,
Achn305661, Achn305671, Achn305701, Achn305741, Achn305761, Achn305791, Achn305811, Achn305831, Achn305861, Achn305871, Achn305881, Achn305901, Achn305941, Achn306061, Achn306091, Achn306141, Achn306161, Achn306221, Achn306251, Achn306261, Achn306271, Achn306291, Achn306311, Achn306431, Achn306471,
Achn306481, Achn306551, Achn306601, Achn306641, Achn306651, Achn306661, Achn306671, Achn306721, Achn306741, Achn306751, Achn306761, Achn306791, Achn306881, Achn306911, Achn306921, Achn306931, Achn306951, Achn306961, Achn307021, Achn307041, Achn307081, Achn307091, Achn307111, Achn307131, Achn307141,
Achn307151, Achn307161, Achn307211, Achn307241, Achn307261, Achn307281, Achn307291, Achn307311, Achn307321, Achn307351, Achn307361, Achn307411, Achn307471, Achn307481, Achn307551, Achn307571, Achn307731, Achn307741, Achn307751, Achn307761, Achn307801, Achn307811, Achn307821, Achn307851, Achn307891,
Achn307911, Achn307961, Achn307981, Achn307991, Achn308001, Achn308021, Achn308031, Achn308081, Achn308091, Achn308131, Achn308201, Achn308221, Achn308271, Achn308281, Achn308311, Achn308321, Achn308361, Achn308381, Achn308441, Achn308451, Achn308471, Achn308511, Achn308521, Achn308541, Achn308561,
Achn308641, Achn308661, Achn308741, Achn308791, Achn308871, Achn308891, Achn308921, Achn308971, Achn309001, Achn309021, Achn309051, Achn309071, Achn309081, Achn309121, Achn309161, Achn309171, Achn309191, Achn309251, Achn309261, Achn309301, Achn309311, Achn309461, Achn309471, Achn309481, Achn309491,
Achn309511, Achn309521, Achn309541, Achn309551, Achn309561, Achn309571, Achn309581, Achn309591, Achn309631, Achn309681, Achn309721, Achn309751, Achn309761, Achn309771, Achn309781, Achn309791, Achn309821, Achn309921, Achn309941, Achn309961, Achn310011, Achn310031, Achn310091, Achn310121, Achn310131,
Achn310151, Achn310161, Achn310201, Achn310261, Achn310291, Achn310301, Achn310321, Achn310351, Achn310361, Achn310371, Achn310381, Achn310431, Achn310501, Achn310521, Achn310541, Achn310561, Achn310591, Achn310601, Achn310631, Achn310651, Achn310681, Achn310691, Achn310701, Achn310711, Achn310741,
Achn310821, Achn310851, Achn310881, Achn310901, Achn310921, Achn310931, Achn310951, Achn310971, Achn311071, Achn311081, Achn311101, Achn311111, Achn311121, Achn311131, Achn311161, Achn311171, Achn311181, Achn311191, Achn311201, Achn311211, Achn311231, Achn311261, Achn311281, Achn311301, Achn311311,
Achn311341, Achn311381, Achn311451, Achn311491, Achn311521, Achn311531, Achn311551, Achn311561, Achn311601, Achn311711, Achn311731, Achn311821, Achn311851, Achn311861, Achn311891, Achn311901, Achn311971, Achn311981, Achn311991, Achn312001, Achn312021, Achn312031, Achn312121, Achn312131, Achn312171

Regulon: Achn088031 targets
